# Two-component system - Tsukamurella pulmonis
KEGG pathway tpul02020
Organism: Tsukamurella pulmonis (Prokaryotes > Bacteria > Actinomycetota > Tsukamurella)
The steps and any description are KEGG's general ones. This genome's genes are matched to them by orthology.
Class: Environmental Information Processing > Signal transduction

Two-component signal transduction systems enable bacteria to sense, respond, and adapt to changes in their environment or in their intracellular state. Each two-component system consists of a sensor protein-histidine kinase (HK) and a response regulator (RR). In the prototypical two-component pathway, the sensor HK phosphorylates its own conserved His residue in response to a signal(s) in the environment. Subsequently, the phosphoryl group of HK is transferred onto a specific Asp residue on the RR. The activated RR can then effect changes in cellular physiology, often by regulating gene expression. Two-component pathways thus often enable cells to sense and respond to stimuli by inducing changes in transcription.

Interactions and regulation (reference wiring, genes placed by orthology)
  Orthophosphate is linked to TPB0596_06620 [senX3] (relation type not given).
  TPB0596_06620 [senX3] activates regX3 by phosphorylation.
  regX3 induces expression of phoA, TPB0596_38560 [pstS] and TPB0596_06620 [senX3].
  Potassium cation activates TPB0596_10500 [kdpD].
  TPB0596_10500 [kdpD] activates TPB0596_10490 [kdpE] by phosphorylation.
  TPB0596_10490 [kdpE] induces expression of kdpA, TPB0596_10530 [kdpB] and kdpC.
  mprB activates mprA by phosphorylation.
  mprA induces expression of TPB0596_09590 [pepD].
  mtrB_1/mtrB_2 activates mtrA_2 by phosphorylation.
  mtrA_2 induces expression of dnaA.
  glnD activates TPB0596_29820 [glnB].

Genes
  phoA (TPB0596_43790): alkaline phosphatase [K01077; EC 3.1.3.1]
  TPB0596_28540: alkaline phosphatase [K01113; EC 3.1.3.1]
  TPB0596_30400: alkaline phosphatase [K01113; EC 3.1.3.1]
  TPB0596_06620: sensor-like histidine kinase senX3 [K07768; EC 2.7.13.3]
  regX3 (TPB0596_06630): sensory transduction protein regX3 [K07776]
  TPB0596_38560: phosphate-binding protein PstS [K02040]
  TPB0596_13440: putative serine protease HtrA [K04771; EC 3.4.21.107]
  TPB0596_10500: sensor histidine kinase [K07646; EC 2.7.13.3]
  TPB0596_10490: DNA-binding response regulator [K07667]
  kdpA (TPB0596_10540): potassium-transporting ATPase potassium-binding subunit [K01546]
  TPB0596_10530: hypothetical protein [K01547; EC 7.2.2.6]
  kdpC (TPB0596_10510): potassium-transporting ATPase KdpC subunit [K01548]
  TPB0596_30050: hypothetical protein [K07793]
  TPB0596_30060: hypothetical protein [K07794]
  TPB0596_30070: tricarboxylic transport membrane protein [K07795]
  TPB0596_19950: heme A synthase [K02259; EC 1.17.99.9]
  mprB (TPB0596_09580): signal transduction histidine-protein kinase/phosphatase MprB [K07653; EC 2.7.13.3]
  mprA (TPB0596_09570): response regulator MprA [K07669]
  TPB0596_09590: hypothetical protein [K08372; EC 3.4.21.-]
  mtrB_1 (TPB0596_01690): two-component sensor histidine kinase [K07654; EC 2.7.13.3]
  mtrB_2 (TPB0596_13510): sensor histidine kinase MtrB [K07654; EC 2.7.13.3]
  mtrA_2 (TPB0596_13500): DNA-binding response regulator MtrA [K07670]
  dnaA (TPB0596_00010): chromosomal replication initiator protein DnaA [K02313]
  TPB0596_01950: hypothetical protein [K07260; EC 3.4.17.14]
  TPB0596_19650: D-alanyl-D-alanine carboxypeptidase [K07260; EC 3.4.17.14]
  TPB0596_02590: CoA ester lyase [K01644; EC 4.1.3.34]
  citE (TPB0596_09200): citrate lyase subunit beta-like protein [K01644; EC 4.1.3.34]
  TPB0596_18280: putative citrate lyase/aldolase [K01644; EC 4.1.3.34]
  TPB0596_38480: DNA-binding response regulator [K07693]
  TPB0596_42670: conjugal transfer protein [K02283; EC 7.4.2.8]
  TPB0596_42660: hypothetical protein [K12510]
  TPB0596_42650: type II secretion system protein F [K12511]
  glnD (TPB0596_29810): bifunctional uridylyltransferase/uridylyl-removing enzyme [K00990; EC 2.7.7.59]
  TPB0596_29820: nitrogen regulatory protein P-II 1 [K04751]
  glnA (TPB0596_17820): putative glutamine synthetase 2 [K01915; EC 6.3.1.2]
  TPB0596_17900: glutamine synthetase [K01915; EC 6.3.1.2]
  atoB_1 (TPB0596_03280): acetyl-CoA acetyltransferase [K00626; EC 2.3.1.9]
  TPB0596_03970: putative acetyl-CoA acyltransferase [K00626; EC 2.3.1.9]
  atoB_2 (TPB0596_27380): acetyl-CoA acetyltransferase [K00626; EC 2.3.1.9]
  TPB0596_33320: putative acetyl-CoA acetyltransferase [K00626; EC 2.3.1.9]
  TPB0596_41590: acetyl-CoA acetyltransferase [K00626; EC 2.3.1.9]
  atoB_5 (TPB0596_45740): acetyl-CoA acetyltransferase [K00626; EC 2.3.1.9]
  TPB0596_39170: putative sodium:dicarboxylate symporter [K11103]
  TPB0596_42960: putative Crp/Fnr-family transriptional regulator [K10914]
  TPB0596_04180: hypothetical protein [K01425; EC 3.5.1.2]
  TPB0596_38840: putative integral membrane cytochrome D ubiquinol oxidase subunit I CydA [K00425; EC 7.1.1.7]
  cydB (TPB0596_38830): cytochrome D ubiquinol oxidase subunit II [K00426; EC 7.1.1.7]
  TPB0596_17670: putative low molecular weight protein tyrosine phosphatase [K25307; EC 3.1.3.48]
